Organism: Rodentibacter trehalosifermentans. Proteins placed by automatic annotation (unreviewed entries).

Sub-pathway: AMP from IMP
Step 1 of 2: adenylosuccinate synthase (EC 6.3.4.4). Genes: purA (BKK52_09155, A0A1V3ISZ9)
  IMP + L-aspartate + GTP = N(6)-(1,2-dicarboxyethyl)-AMP + GDP + phosphate + 2 H(+) [RHEA:15753]

Pathway: AMP biosynthesis via de novo pathway (purine metabolism) in Rodentibacter trehalosifermentans.
